Regulon: Phvul.007G241600 targets
Species: Phaseolus vulgaris
Database: PlantRegMap
Method: promoter scan with the factor's binding motif, no further support

Genes with the motif in their promoter (1077):
Phvul.002G315100, Phvul.003G020000, Phvul.002G038100, Phvul.005G033000, Phvul.010G019300, Phvul.009G035900, Phvul.007G091800, Phvul.007G102900, Phvul.009G032600, Phvul.001G243600, Phvul.006G063700, Phvul.003G121900, Phvul.002G155400, Phvul.002G250000, Phvul.001G225900, Phvul.008G079800, Phvul.004G014500, Phvul.002G083800, Phvul.001G205200, Phvul.002G033000, Phvul.010G022000, Phvul.003G262500, Phvul.009G200800, Phvul.009G149000, Phvul.005G010400,
Phvul.002G178400, Phvul.003G020100, Phvul.003G222600, Phvul.011G010500, Phvul.011G178800, Phvul.006G028000, Phvul.009G144500, Phvul.010G120300, Phvul.003G190300, Phvul.004G109200, Phvul.008G213400, Phvul.003G131100, Phvul.010G045100, Phvul.002G211600, Phvul.001G137900, Phvul.006G184300, Phvul.007G203300, Phvul.001G070500, Phvul.002G031300, Phvul.003G157400, Phvul.010G114800, Phvul.004G133700, Phvul.011G171400, Phvul.004G127900, Phvul.005G156600,
Phvul.003G295800, Phvul.008G214900, Phvul.007G146700, Phvul.009G058900, Phvul.006G184100, Phvul.011G171000, Phvul.004G028000, Phvul.006G139300, Phvul.008G165800, Phvul.005G161500, Phvul.008G282900, Phvul.002G145400, Phvul.009G104100, Phvul.005G104900, Phvul.003G017200, Phvul.002G208600, Phvul.003G269000, Phvul.007G074400, Phvul.011G104000, Phvul.011G030000, Phvul.004G086700, Phvul.001G245100, Phvul.011G006100, Phvul.008G185400, Phvul.007G159300,
Phvul.001G074700, Phvul.002G286600, Phvul.003G250000, Phvul.002G232500, Phvul.001G018500, Phvul.001G262400, Phvul.002G117000, Phvul.003G128600, Phvul.002G255000, Phvul.003G134800, Phvul.007G072900, Phvul.008G008200, Phvul.008G117600, Phvul.003G206400, Phvul.001G222200, Phvul.001G155500, Phvul.008G008100, Phvul.002G248600, Phvul.003G138300, Phvul.008G192600, Phvul.001G160900, Phvul.009G163000, Phvul.001G113700, Phvul.004G046700, Phvul.009G034700,
Phvul.001G110400, Phvul.004G023100, Phvul.002G244400, Phvul.002G195400, Phvul.002G332000, Phvul.002G301400, Phvul.007G256100, Phvul.009G016100, Phvul.011G002000, Phvul.009G008600, Phvul.005G154000, Phvul.008G089800, Phvul.005G111700, Phvul.007G226500, Phvul.010G049800, Phvul.009G151800, Phvul.002G023600, Phvul.L002500, Phvul.010G162500, Phvul.001G172200, Phvul.004G172600, Phvul.002G048000, Phvul.008G189100, Phvul.008G143000, Phvul.002G038800,
Phvul.009G231500, Phvul.006G169700, Phvul.002G182500, Phvul.003G007200, Phvul.001G198100, Phvul.005G127300, Phvul.008G231900, Phvul.010G035000, Phvul.002G023700, Phvul.001G226800, Phvul.006G011800, Phvul.008G130500, Phvul.008G052800, Phvul.003G097200, Phvul.004G090300, Phvul.011G182000, Phvul.011G024600, Phvul.002G082900, Phvul.009G175100, Phvul.011G090100, Phvul.011G073300, Phvul.009G174600, Phvul.001G158900, Phvul.002G092000, Phvul.011G062500,
Phvul.006G139400, Phvul.010G076600, Phvul.001G176000, Phvul.005G129900, Phvul.007G023400, Phvul.009G030400, Phvul.007G185100, Phvul.011G174500, Phvul.007G250300, Phvul.002G065600, Phvul.001G205100, Phvul.010G077300, Phvul.003G029500, Phvul.010G075400, Phvul.007G154800, Phvul.010G100400, Phvul.003G217500, Phvul.009G196400, Phvul.008G169700, Phvul.010G157900, Phvul.008G035700, Phvul.007G184800, Phvul.010G101700, Phvul.004G089900, Phvul.007G001300,
Phvul.004G141300, Phvul.007G141800, Phvul.006G070200, Phvul.003G250400, Phvul.003G282200, Phvul.010G158700, Phvul.002G265300, Phvul.006G204500, Phvul.009G141600, Phvul.007G269200, Phvul.007G139500, Phvul.003G117900, Phvul.010G104000, Phvul.008G183600, Phvul.008G002500, Phvul.009G062700, Phvul.004G085300, Phvul.009G017900, Phvul.010G109400, Phvul.006G024500, Phvul.001G081200, Phvul.004G042300, Phvul.007G166300, Phvul.007G214100, Phvul.003G254400,
Phvul.003G176300, Phvul.002G276500, Phvul.008G151400, Phvul.008G151300, Phvul.002G211800, Phvul.008G272000, Phvul.002G154000, Phvul.008G147900, Phvul.001G194800, Phvul.004G105200, Phvul.009G017800, Phvul.005G059700, Phvul.010G030100, Phvul.003G264000, Phvul.008G012400, Phvul.007G022200, Phvul.011G211100, Phvul.003G160300, Phvul.006G080000, Phvul.005G029500, Phvul.005G016200, Phvul.001G085100, Phvul.008G252500, Phvul.007G253800, Phvul.009G252800,
Phvul.001G084800, Phvul.006G164100, Phvul.011G170400, Phvul.009G042700, Phvul.007G213100, Phvul.003G017000, Phvul.006G107000, Phvul.001G085000, Phvul.011G135200, Phvul.007G080000, Phvul.004G085700, Phvul.003G089100, Phvul.001G228200, Phvul.001G239300, Phvul.006G014300, Phvul.001G196300, Phvul.001G035300, Phvul.008G280500, Phvul.009G114600, Phvul.002G016500, Phvul.006G213400, Phvul.010G093500, Phvul.011G088100, Phvul.001G190800, Phvul.001G177700,
Phvul.005G137100, Phvul.010G075500, Phvul.011G151500, Phvul.007G074600, Phvul.004G169800, Phvul.011G186500, Phvul.011G107500, Phvul.004G106200, Phvul.009G042200, Phvul.011G147300, Phvul.002G010800, Phvul.002G158100, Phvul.005G092500, Phvul.011G095500, Phvul.003G000100, Phvul.001G010600, Phvul.008G007500, Phvul.008G240100, Phvul.009G216500, Phvul.003G194300, Phvul.008G291500, Phvul.002G133800, Phvul.006G093700, Phvul.005G173000, Phvul.005G127400,
Phvul.008G146100, Phvul.009G113800, Phvul.002G220200, Phvul.008G179800, Phvul.008G276000, Phvul.006G205300, Phvul.004G102600, Phvul.003G110800, Phvul.006G150800, Phvul.007G121800, Phvul.006G167600, Phvul.003G254600, Phvul.002G184300, Phvul.010G059700, Phvul.001G259700, Phvul.003G284300, Phvul.008G230800, Phvul.007G114700, Phvul.004G052800, Phvul.009G105000, Phvul.007G251500, Phvul.009G196700, Phvul.007G191400, Phvul.011G117100, Phvul.010G083800,
Phvul.007G001800, Phvul.011G152600, Phvul.003G147000, Phvul.002G169800, Phvul.011G200100, Phvul.004G064900, Phvul.007G197100, Phvul.007G156900, Phvul.003G172100, Phvul.007G011200, Phvul.002G210100, Phvul.007G143700, Phvul.008G163300, Phvul.011G148300, Phvul.008G037700, Phvul.005G184900, Phvul.003G115900, Phvul.011G076200, Phvul.005G131900, Phvul.009G142200, Phvul.007G119800, Phvul.008G251100, Phvul.006G030000, Phvul.005G141100, Phvul.006G157800,
Phvul.011G122100, Phvul.004G161600, Phvul.006G115100, Phvul.003G075900, Phvul.009G137800, Phvul.009G079200, Phvul.002G043100, Phvul.008G001700, Phvul.006G115800, Phvul.005G073900, Phvul.007G144500, Phvul.004G120900, Phvul.001G071100, Phvul.002G215700, Phvul.003G129700, Phvul.002G018700, Phvul.008G054500, Phvul.010G072600, Phvul.008G148500, Phvul.008G108200, Phvul.007G094700, Phvul.001G252100, Phvul.007G089000, Phvul.001G092800, Phvul.008G267000,
Phvul.005G025800, Phvul.011G161000, Phvul.002G017600, Phvul.004G118200, Phvul.003G015600, Phvul.008G189700, Phvul.008G132400, Phvul.006G005800, Phvul.010G055900, Phvul.008G191400, Phvul.007G217100, Phvul.006G053700, Phvul.001G193300, Phvul.011G074600, Phvul.002G010200, Phvul.009G002400, Phvul.004G123400, Phvul.004G063300, Phvul.006G060400, Phvul.004G001100, Phvul.003G036500, Phvul.002G066900, Phvul.007G129600, Phvul.007G021900, Phvul.003G282800,
Phvul.005G145600, Phvul.008G150800, Phvul.001G155800, Phvul.008G038900, Phvul.007G124000, Phvul.010G060300, Phvul.003G088700, Phvul.007G114400, Phvul.011G006700, Phvul.002G326200, Phvul.001G079500, Phvul.003G147700, Phvul.008G273200, Phvul.004G114600, Phvul.010G091200, Phvul.006G170000, Phvul.007G225900, Phvul.003G165900, Phvul.004G075400, Phvul.001G244100, Phvul.009G082400, Phvul.002G059300, Phvul.001G157600, Phvul.001G040200, Phvul.003G248500,
Phvul.006G012500, Phvul.003G065700, Phvul.009G217300, Phvul.003G241900, Phvul.011G089700, Phvul.011G124300, Phvul.001G119900, Phvul.010G157500, Phvul.003G278900, Phvul.003G231300, Phvul.010G084000, Phvul.001G166000, Phvul.002G127100, Phvul.006G086700, Phvul.011G168900, Phvul.006G167500, Phvul.010G001600, Phvul.005G180600, Phvul.006G192100, Phvul.003G261100, Phvul.009G148700, Phvul.007G215600, Phvul.011G046200, Phvul.003G088900, Phvul.001G097100,
Phvul.010G060400, Phvul.007G219500, Phvul.007G041500, Phvul.007G101100, Phvul.002G033400, Phvul.002G031600, Phvul.001G242800, Phvul.007G248900, Phvul.005G103600, Phvul.001G114700, Phvul.009G229500, Phvul.006G109700, Phvul.011G216100, Phvul.003G091700, Phvul.005G177500, Phvul.008G004000, Phvul.002G096900, Phvul.004G167700, Phvul.011G046800, Phvul.L002800, Phvul.009G247100, Phvul.011G084000, Phvul.007G136600, Phvul.007G029200, Phvul.001G194700,
Phvul.001G106800, Phvul.009G036000, Phvul.007G147000, Phvul.001G038300, Phvul.003G193000, Phvul.003G074500, Phvul.009G155500, Phvul.004G057500, Phvul.009G171000, Phvul.002G083100, Phvul.008G045000, Phvul.006G004400, Phvul.011G001700, Phvul.003G098700, Phvul.007G193100, Phvul.005G070400, Phvul.002G036400, Phvul.003G152900, Phvul.003G246800, Phvul.011G189300, Phvul.005G132400, Phvul.002G015200, Phvul.010G114100, Phvul.003G171200, Phvul.001G266700,
Phvul.001G097000, Phvul.007G197700, Phvul.003G198000, Phvul.009G092800, Phvul.006G162100, Phvul.007G151800, Phvul.008G141100, Phvul.009G092900, Phvul.003G214100, Phvul.006G062200, Phvul.003G051000, Phvul.L001400, Phvul.008G103400, Phvul.002G289600, Phvul.003G001400, Phvul.004G086900, Phvul.008G224300, Phvul.006G083100, Phvul.009G145100, Phvul.008G032900, Phvul.003G094800, Phvul.008G098900, Phvul.005G138100, Phvul.001G265800, Phvul.008G026100,
Phvul.009G220400, Phvul.006G133000, Phvul.007G008300, Phvul.001G063500, Phvul.008G104200, Phvul.004G131300, Phvul.007G047800, Phvul.008G255400, Phvul.008G027300, Phvul.002G251400, Phvul.003G217400, Phvul.011G166800, Phvul.011G122200, Phvul.011G113800, Phvul.003G060100, Phvul.001G251100, Phvul.008G137800, Phvul.003G059100, Phvul.005G142300, Phvul.003G258900, Phvul.003G073200, Phvul.003G241800, Phvul.005G108400, Phvul.003G206900, Phvul.009G145000,
Phvul.001G079700, Phvul.003G257200, Phvul.005G105400, Phvul.006G057400, Phvul.003G147600, Phvul.002G272000, Phvul.010G065600, Phvul.001G262300, Phvul.004G001300, Phvul.009G097600, Phvul.011G170700, Phvul.002G086800, Phvul.010G012900, Phvul.L011500, Phvul.003G051300, Phvul.008G138000, Phvul.008G285500, Phvul.005G133400, Phvul.001G102400, Phvul.001G191400, Phvul.010G095800, Phvul.006G119600, Phvul.001G154500, Phvul.003G073000, Phvul.004G075200,
Phvul.002G124000, Phvul.007G031900, Phvul.002G102100, Phvul.004G001400, Phvul.007G194500, Phvul.009G178600, Phvul.001G221100, Phvul.011G001900, Phvul.007G111200, Phvul.001G234700, Phvul.003G162300, Phvul.002G323900, Phvul.010G034900, Phvul.004G060200, Phvul.001G037100, Phvul.011G076000, Phvul.003G085600, Phvul.009G067600, Phvul.011G190700, Phvul.011G061200, Phvul.002G222900, Phvul.011G009700, Phvul.009G039700, Phvul.009G155300, Phvul.002G195200,
Phvul.011G000900, Phvul.006G136900, Phvul.006G204200, Phvul.008G164700, Phvul.010G020200, Phvul.001G096000, Phvul.002G053200, Phvul.008G152100, Phvul.001G104400, Phvul.L008300, Phvul.002G249900, Phvul.011G215300, Phvul.009G187600, Phvul.002G043300, Phvul.008G171600, Phvul.001G075400, Phvul.001G039200, Phvul.003G086600, Phvul.010G102600, Phvul.011G152100, Phvul.009G075500, Phvul.001G188500, Phvul.002G094000, Phvul.009G254700, Phvul.010G065400,
Phvul.003G095600, Phvul.007G090500, Phvul.003G202400, Phvul.006G095000, Phvul.008G273500, Phvul.004G034000, Phvul.007G085900, Phvul.008G096700, Phvul.008G222600, Phvul.009G222100, Phvul.011G121400, Phvul.003G262400, Phvul.001G166900, Phvul.002G018200, Phvul.008G292200, Phvul.007G053900, Phvul.009G212800, Phvul.007G051000, Phvul.005G052900, Phvul.L008500, Phvul.002G228200, Phvul.004G030000, Phvul.008G199500, Phvul.008G280200, Phvul.005G164800,
Phvul.011G057300, Phvul.010G031300, Phvul.005G184500, Phvul.008G167600, Phvul.003G023400, Phvul.011G216600, Phvul.002G160100, Phvul.009G088400, Phvul.003G251200, Phvul.002G157700, Phvul.002G126700, Phvul.001G174700, Phvul.008G087000, Phvul.005G029800, Phvul.008G148400, Phvul.011G167400, Phvul.006G057900, Phvul.001G033300, Phvul.002G277000, Phvul.004G117200, Phvul.008G287900, Phvul.003G052200, Phvul.007G231000, Phvul.007G232500, Phvul.011G118000,
Phvul.011G146000, Phvul.011G124000, Phvul.008G293100, Phvul.011G170500, Phvul.011G003000, Phvul.001G029900, Phvul.007G052800, Phvul.009G022500, Phvul.006G077100, Phvul.005G041300, Phvul.009G159700, Phvul.007G261700, Phvul.004G105900, Phvul.001G064000, Phvul.003G056200, Phvul.003G048700, Phvul.002G075300, Phvul.001G269200, Phvul.007G003100, Phvul.007G220500, Phvul.011G151700, Phvul.007G032100, Phvul.009G154600, Phvul.010G141900, Phvul.002G096600,
Phvul.008G159600, Phvul.005G083300, Phvul.007G211100, Phvul.002G135800, Phvul.002G228300, Phvul.001G233300, Phvul.003G115800, Phvul.001G056200, Phvul.007G012300, Phvul.003G281600, Phvul.011G140600, Phvul.011G069200, Phvul.009G140800, Phvul.003G254700, Phvul.005G139000, Phvul.011G120700, Phvul.007G075000, Phvul.004G045300, Phvul.007G187600, Phvul.002G009400, Phvul.006G007100, Phvul.009G170700, Phvul.007G093500, Phvul.005G167900, Phvul.003G125500,
Phvul.006G164700, Phvul.003G154600, Phvul.002G228100, Phvul.004G174900, Phvul.002G146100, Phvul.007G122400, Phvul.003G139500, Phvul.003G176200, Phvul.002G268600, Phvul.003G212900, Phvul.009G094700, Phvul.010G164400, Phvul.001G216500, Phvul.001G100900, Phvul.003G056100, Phvul.007G162400, Phvul.002G149800, Phvul.008G263500, Phvul.004G094100, Phvul.003G137800, Phvul.011G161600, Phvul.001G033400, Phvul.003G090900, Phvul.010G078100, Phvul.008G169100,
Phvul.002G274000, Phvul.005G158900, Phvul.010G147300, Phvul.011G075100, Phvul.002G063000, Phvul.008G247000, Phvul.009G080300, Phvul.005G035400, Phvul.009G072100, Phvul.011G065500, Phvul.005G179900, Phvul.002G291500, Phvul.006G028200, Phvul.010G008800, Phvul.006G172000, Phvul.003G269100, Phvul.004G087800, Phvul.003G254300, Phvul.006G161100, Phvul.002G014400, Phvul.002G260200, Phvul.007G014400, Phvul.011G093600, Phvul.001G009200, Phvul.004G163300,
Phvul.009G186600, Phvul.008G281400, Phvul.001G210800, Phvul.003G225900, Phvul.003G263000, Phvul.009G213300, Phvul.005G184100, Phvul.002G149000, Phvul.011G107000, Phvul.007G058500, Phvul.004G108100, Phvul.011G156300, Phvul.005G065300, Phvul.001G173300, Phvul.007G146800, Phvul.006G096500, Phvul.008G191600, Phvul.002G331800, Phvul.009G116600, Phvul.009G108700, Phvul.001G235200, Phvul.011G076900, Phvul.002G320700, Phvul.008G113100, Phvul.002G268300,
Phvul.001G079900, Phvul.001G198700, Phvul.002G281600, Phvul.006G058700, Phvul.003G146800, Phvul.007G172900, Phvul.003G295300, Phvul.001G081100, Phvul.002G042700, Phvul.002G119400, Phvul.010G015100, Phvul.002G075100, Phvul.008G196800, Phvul.008G255600, Phvul.003G289700, Phvul.008G168100, Phvul.011G125100, Phvul.007G175300, Phvul.004G049200, Phvul.008G112300, Phvul.001G216600, Phvul.006G034800, Phvul.008G056500, Phvul.008G032300, Phvul.003G242200,
Phvul.007G081600, Phvul.008G232500, Phvul.005G184300, Phvul.007G122000, Phvul.011G100900, Phvul.007G032300, Phvul.007G010600, Phvul.003G291700, Phvul.007G256000, Phvul.005G112100, Phvul.011G140700, Phvul.003G047900, Phvul.004G158900, Phvul.001G106200, Phvul.004G177700, Phvul.006G031100, Phvul.003G204400, Phvul.002G172700, Phvul.001G253700, Phvul.011G214700, Phvul.011G008400, Phvul.011G170800, Phvul.007G117300, Phvul.009G097200, Phvul.008G145700,
Phvul.009G077700, Phvul.005G086000, Phvul.007G147100, Phvul.010G003300, Phvul.001G170500, Phvul.011G115200, Phvul.008G218700, Phvul.007G110500, Phvul.001G241700, Phvul.005G034300, Phvul.009G070700, Phvul.009G215100, Phvul.006G023800, Phvul.011G177400, Phvul.006G033300, Phvul.011G141300, Phvul.003G135300, Phvul.001G033600, Phvul.010G079200, Phvul.001G100600, Phvul.001G112200, Phvul.008G217500, Phvul.007G059300, Phvul.011G148400, Phvul.008G151000,
Phvul.011G172900, Phvul.001G130100, Phvul.001G016000, Phvul.004G108300, Phvul.007G210500, Phvul.010G016700, Phvul.010G061800, Phvul.011G156400, Phvul.003G017800, Phvul.002G252700, Phvul.008G015700, Phvul.003G160800, Phvul.002G028500, Phvul.002G262300, Phvul.007G121700, Phvul.010G012500, Phvul.006G069000, Phvul.004G008600, Phvul.010G037600, Phvul.002G135400, Phvul.005G158400, Phvul.006G007300, Phvul.010G068100, Phvul.001G172400, Phvul.002G300800,
Phvul.006G198900, Phvul.006G199000, Phvul.006G157500, Phvul.007G037800, Phvul.006G088500, Phvul.010G061300, Phvul.003G294800, Phvul.011G176700, Phvul.009G245700, Phvul.003G207300, Phvul.003G203700, Phvul.007G127500, Phvul.002G116100, Phvul.007G236800, Phvul.006G119400, Phvul.005G156400, Phvul.007G156100, Phvul.006G137400, Phvul.001G211700, Phvul.006G196400, Phvul.001G156300, Phvul.002G151500, Phvul.001G051800, Phvul.007G040200, Phvul.002G036000,
Phvul.001G093500, Phvul.005G084600, Phvul.001G256700, Phvul.009G132500, Phvul.007G012800, Phvul.006G042600, Phvul.011G092200, Phvul.006G064600, Phvul.011G065900, Phvul.001G081900, Phvul.005G001600, Phvul.010G133500, Phvul.005G106600, Phvul.003G033000, Phvul.009G242000, Phvul.008G147600, Phvul.002G102700, Phvul.007G274200, Phvul.010G065700, Phvul.010G010000, Phvul.004G053700, Phvul.011G121500, Phvul.002G263000, Phvul.010G054800, Phvul.008G025000,
Phvul.011G120500, Phvul.011G210900, Phvul.002G200900, Phvul.003G037000, Phvul.008G267500, Phvul.009G062900, Phvul.008G075400, Phvul.008G251300, Phvul.003G112900, Phvul.005G019400, Phvul.004G084500, Phvul.007G235800, Phvul.009G100900, Phvul.011G088300, Phvul.006G066400, Phvul.007G031000, Phvul.003G083800, Phvul.003G210100, Phvul.002G210300, Phvul.011G119800, Phvul.010G063300, Phvul.009G047500, Phvul.002G214800, Phvul.007G079200, Phvul.001G032300,
Phvul.002G231000, Phvul.011G122400, Phvul.010G162200, Phvul.002G103700, Phvul.008G227100, Phvul.003G191100, Phvul.009G212900, Phvul.002G161900, Phvul.007G002200, Phvul.001G261900, Phvul.008G237700, Phvul.010G052600, Phvul.009G192500, Phvul.007G117500, Phvul.011G166300, Phvul.001G099100, Phvul.008G288400, Phvul.009G257900, Phvul.002G118500, Phvul.001G117800, Phvul.008G126500, Phvul.007G235000, Phvul.007G220600, Phvul.002G262400, Phvul.011G062100,
Phvul.009G079300, Phvul.008G093700, Phvul.004G073900, Phvul.008G158400, Phvul.001G025400, Phvul.007G070700, Phvul.001G135300, Phvul.004G160000, Phvul.006G028700, Phvul.008G171800, Phvul.009G210700, Phvul.002G249500, Phvul.002G317100, Phvul.007G014500, Phvul.002G162600, Phvul.004G025800, Phvul.009G163200, Phvul.009G188100, Phvul.011G054100, Phvul.009G032800, Phvul.004G144600, Phvul.002G117200, Phvul.002G009200, Phvul.007G269900, Phvul.002G185500,
Phvul.006G046700, Phvul.003G285000, Phvul.008G154600, Phvul.011G047500, Phvul.002G306800, Phvul.007G245900, Phvul.008G178000, Phvul.009G209400, Phvul.001G072200, Phvul.005G129700, Phvul.002G223400, Phvul.011G171300, Phvul.011G143400, Phvul.011G139600, Phvul.001G177500, Phvul.008G175300, Phvul.007G127900, Phvul.008G082200, Phvul.009G178100, Phvul.007G119200, Phvul.010G053900, Phvul.002G032700, Phvul.008G268700, Phvul.011G066200, Phvul.003G137500,
Phvul.005G103200, Phvul.008G127900, Phvul.010G085400, Phvul.007G059700, Phvul.006G102200, Phvul.007G049300, Phvul.002G162500, Phvul.005G029300, Phvul.007G000800, Phvul.011G040500, Phvul.005G086300, Phvul.007G272900, Phvul.003G167800, Phvul.003G040600, Phvul.010G136200, Phvul.010G070700, Phvul.005G037500, Phvul.011G129700, Phvul.011G075000, Phvul.002G039000, Phvul.003G123000, Phvul.009G045400, Phvul.011G191400, Phvul.L009600, Phvul.009G224600,
Phvul.006G084000, Phvul.003G129100, Phvul.001G156500, Phvul.009G199400, Phvul.008G177000, Phvul.011G029400, Phvul.001G177600, Phvul.004G093100, Phvul.009G047300, Phvul.011G029800, Phvul.002G163500, Phvul.011G059300, Phvul.005G035900, Phvul.004G001200, Phvul.004G130900, Phvul.006G148600, Phvul.002G176700, Phvul.001G044200, Phvul.007G044500, Phvul.003G021600, Phvul.008G151100, Phvul.011G175100, Phvul.010G044000, Phvul.011G001000, Phvul.004G102200,
Phvul.008G258200, Phvul.001G038600
